MapMan bin: Protein biosynthesis > ribosome biogenesis > large ribosomal subunit (LSU) > LSU proteome > component RPL37
Species: Tripterygium wilfordii
Database: MapMan bin assignment (PLAZA 5.0)
Identifier: 17.1.2.1.39
Parent bin: Protein biosynthesis > ribosome biogenesis > large ribosomal subunit (LSU) > LSU proteome

Genes assigned to this bin (3):
- TWI12G0208
- TWI32G0468
- TWI75G0392
